Organism: Medicago truncatula

Inferred computationally, by protein orthology, from the curated rice pathway; names of forms and residue numbers follow that pathway's proteins.

Steps:

1. Aspartate aminotransferase
Equation: L-Glu + OA -> L-Asp + 2OG
Location: cytosol
Catalyst: aspartate transaminase, L-aspartate:2-oxoglutarate transaminase activity (EC 2.6.1.1)
Where:
  L-Glu = L-glutamate(1-)
  OA = oxaloacetate(2-)
  L-Asp = L-aspartate(1-)
  2OG = 2-oxoglutarate(2-)
  aspartate transaminase = any of Homologues of aspartate transaminase (LOC_OS02G14110), LOC25481947, LOC25490097, Homologues of aspartate transaminase, Homologues of aminotransferase (LOC_Os01g65090)
  Homologues of aspartate transaminase (LOC_OS02G14110) = any of LOC11408458, gene24381, gene24382
  Homologues of aspartate transaminase = any of LOC11408458, gene24381
  Homologues of aminotransferase (LOC_Os01g65090) = any of LOC25499524, LOC11440930
Follows, from another pathway: Asparaginase
Leads on, in another pathway, to: Formation of L-Asn catalyzed by asparagine synthase

Participating genes (7): LOC11408458, LOC11440930, LOC25481947, LOC25490097, LOC25499524, gene24381, gene24382

Name of the pathway: Aspartate biosynthesis I
Plant Reactome R-MTR-1119281; GO: L-aspartate biosynthetic process (GO:0006532)

Part of: Amino acid biosynthesis